Organism: Davidia involucrata
Source: MapMan bin assignment (PLAZA 5.0)

Genes assigned to this bin (61):
Dinv18623, Dinv44137, Dinv20383, Dinv21885, Dinv40366, Dinv44350, Dinv18831, Dinv09853, Dinv21886, Dinv28053, Dinv04210, Dinv43686, Dinv23509, Dinv20023, Dinv25496, Dinv40843, Dinv44280, Dinv42254, Dinv09848, Dinv35412, Dinv28559, Dinv23510, Dinv33785, Dinv33069, Dinv24466,
Dinv09421, Dinv25510, Dinv39147, Dinv08377, Dinv37348, Dinv40060, Dinv28054, Dinv25499, Dinv44236, Dinv25497, Dinv33068, Dinv21884, Dinv29724, Dinv35825, Dinv44138, Dinv18019, Dinv12089, Dinv17729, Dinv29286, Dinv20382, Dinv34524, Dinv30838, Dinv10319, Dinv42437, Dinv36678,
Dinv33146, Dinv26239, Dinv35410, Dinv30839, Dinv40364, Dinv42436, Dinv25498, Dinv22953, Dinv21887, Dinv35409, Dinv09850

MapMan bin: Cell wall organisation > pectin > homogalacturonan > modification and degradation > pectin methylesterase
Identifier: 21.3.1.2.1
Parent bin: Cell wall organisation > pectin > homogalacturonan > modification and degradation
